Organism: Deinococcus indicus. Proteins placed by automatic annotation (unreviewed entries).

Sub-pathway: L-glutamate 5-semialdehyde from L-glutamate
Step 1 of 2: glutamate 5-kinase (EC 2.7.2.11). Genes: proB (CBQ26_04415, A0A246BQM1)
  L-glutamate + ATP = L-glutamyl 5-phosphate + ADP [RHEA:14877]
Step 2 of 2: glutamate-5-semialdehyde dehydrogenase (EC 1.2.1.41). Genes: proA (CBQ26_18245, A0A246BFR1)
  L-glutamate 5-semialdehyde + phosphate + NADP(+) = L-glutamyl 5-phosphate + NADPH + H(+) [RHEA:19541]

Sub-pathway: L-proline from L-glutamate 5-semialdehyde
Step 1 of 1: pyrroline-5-carboxylate reductase (EC 1.5.1.2). Genes: proC (CBQ26_07025, A0A246BQM9)
  L-proline + NAD(+) = (S)-1-pyrroline-5-carboxylate + NADH + 2 H(+) [RHEA:14105]
  L-proline + NADP(+) = (S)-1-pyrroline-5-carboxylate + NADPH + 2 H(+) [RHEA:14109]

Not placed at a step:
Other members. Genes: CBQ26_10055 (A0A246BLF1)

Pathway: L-proline biosynthesis (amino-acid biosynthesis) in Deinococcus indicus.
